# Protein homeostasis > protein quality control > ER Quality Control (ERQC) machinery > calnexin/calreticulin chaperone system > CNX-CRT cycle > lectin chaperone (CRT)

Organism: Avicennia marina
Source: MapMan bin assignment (PLAZA 5.0)

Genes assigned to this bin (5):
MSTRG.16404, MSTRG.9244, MSTRG.27404, MSTRG.27945, MSTRG.20385

Identifier: 19.1.1.1.1.2
Parent bin: Protein homeostasis > protein quality control > ER Quality Control (ERQC) machinery > calnexin/calreticulin chaperone system > CNX-CRT cycle
